7,8-dihydroneopterin triphosphate biosynthesis in Draconibacterium halophilum

Class: Cofactor biosynthesis. Proteins placed by automatic annotation (unreviewed entries).

Sub-pathway: 7,8-dihydroneopterin triphosphate from GTP
Step 1 of 1: GTP cyclohydrolase I (EC 3.5.4.16). Genes: folE (G0Q07_07285, A0A6C0RB46), folE (G0Q07_08255, A0A6C0RCC0)
  GTP + H2O = 7,8-dihydroneopterin 3'-triphosphate + formate + H(+) [RHEA:17473]
